EMBL GEMs Lewinella agarilytica DSM 24740: Starch metabolism
Organism: Lewinella agarilytica DSM 24740
3 reactions and 2 genes.
The model file names no subsystems; reactions are grouped by the subsystem or pathway that their identifiers have in BiGG, VMH, KEGG or MetaCyc, so a group may be only a fragment of its pathway.

- 499 H2O + Starch n=1200 repeat units (300 repeat units amylose, 900 repeat units amylopectin, corresponds to potatoe starch) → 100 D-Glucose + 100 Maltose + 300 Maltotriose in the extracellular space. Starch hydrolysis by alpha-1,4-amylase and alpha-1,6 pullulanase, encoded by WP_090164766.1 and WP_090170800.1.
- 199 H2O + Amylose (n=300 repeat units, alpha-1,4-glc) → 100 D-Glucose + 100 Maltose in the extracellular space. Amylose hydrolysis by alpha-1,4-amylase, encoded by WP_090164766.1.
- 399 H2O + Pullulan (n=1200 repeat units, alpha-1,4 and alph-1,6 bounds) → 400 Maltotriose in the extracellular space. Pullulane hydrolysis by alpha-1,6 pullulanase and ?, encoded by WP_090170800.1.

Genes: WP_090164766.1, WP_090170800.1